Biotin biosynthesis in Streptomyces morookaense

Class: Cofactor biosynthesis. Proteins placed by automatic annotation (unreviewed entries).

Sub-pathway: 7,8-diaminononanoate from 8-amino-7-oxononanoate (SAM route)
Step 1 of 1: adenosylmethionine--8-amino-7-oxononanoate transaminase (EC 2.6.1.62). Genes: bioA (HG542_07230, A0A7Y7B1S3)
  (8S)-8-amino-7-oxononanoate + S-adenosyl-L-methionine = S-adenosyl-4-methylsulfanyl-2-oxobutanoate + (7R,8S)-7,8-diammoniononanoate [RHEA:16861]

Sub-pathway: biotin from 7,8-diaminononanoate
Step 1 of 2: dethiobiotin synthase (EC 6.3.3.3). Genes: bioD (HG542_07235, A0A7Y7B241)
  (7R,8S)-7,8-diammoniononanoate + CO2 + ATP = (4R,5S)-dethiobiotin + ADP + phosphate + 3 H(+) [RHEA:15805]
Step 2 of 2: biotin synthase (EC 2.8.1.6). Genes: bioB (HG542_07225, A0A7Y7B1W6)
  (4R,5S)-dethiobiotin + (sulfur carrier)-SH + 2 reduced [2Fe-2S]-[ferredoxin] + 2 S-adenosyl-L-methionine = (sulfur carrier)-H + biotin + 2 5'-deoxyadenosine + 2 L-methionine + 2 oxidized [2Fe-2S]-[ferredoxin] [RHEA:22060]
